23S rRNA modification in Glaciihabitans INWT7

Genome GCF_014217685.1 (Actinomycetota); 1 of 12 orthologous groups present.

- RluA, 23S rRNA- or tRNA-specific pseudouridine synthase RluA (COG0564; EC 5.4.99.28;EC 5.4.99.29): F1C58_RS06765 (WP_185203659.1, 306 aa)
  uridine(32) in tRNA = pseudouridine(32) in tRNA; uridine(746) in 23S rRNA = pseudouridine(746) in 23S rRNA
Not found in this genome: RlmE (COG0293), RlmF (COG3129), RlmH (COG1576), RlmJ (COG2961), RlmK (COG1092), RlmL (COG0116), RlmM (COG2933), RlmN (COG0820), RlhA (COG0826), MrnC (COG1939), YhaM (COG3481)
